S-adenosyl-L-methionine biosynthesis in Chitinimonas arctica

Class: Amino-acid biosynthesis. Proteins placed by automatic annotation (unreviewed entries).

Sub-pathway: S-adenosyl-L-methionine from L-methionine
Step 1 of 1: methionine adenosyltransferase (EC 2.5.1.6). Genes: metK (FNU76_12500, A0A516SG30)
  L-methionine + ATP + H2O = S-adenosyl-L-methionine + phosphate + diphosphate [RHEA:21080]
